Gut microbiome atlas model msp_1194: Glycine, serine and threonine metabolism
Organism: unclassified Lachnoclostridium (metagenomic species pangenome msp_1194)
20 reactions.
The model file names no subsystems; reactions are grouped by the subsystem or pathway that their identifiers have in BiGG, VMH, KEGG or MetaCyc, so a group may be only a fragment of its pathway.

1. D-serine ammonia-lyase, EC 4.3.1.18
   D-Serine -> NH3 + Pyruvate  (cytosol)

2. ATP:L-aspartate 4-phosphotransferase, EC 2.7.2.4
   ATP + L-Aspartate + H+ <-> ADP + 4-Phospho-L-aspartate  (cytosol)

3. L-Aspartate-4-semialdehyde:NADP+ oxidoreductase (phosphorylating), EC 1.2.1.11
   NADP + Phosphate + L-Aspartate4-semialdehyde <-> NADPH + 4-Phospho-L-aspartate  (cytosol)

4. Sarcosine:oxygen oxidoreductase (demethylating), EC 1.5.3.1
   H2O + O2 + Sarcosine -> H2O2 + Glycine + Formaldehyde  (cytosol)

5. Glycine:2-oxoglutarate aminotransferase, EC 2.6.1.4
   2-Oxoglutarate + Glycine <-> L-Glutamate + Glyoxalate  (cytosol)

6. 3-Phosphoserine:2-oxoglutarate aminotransferase, EC 2.6.1.52
   2-Oxoglutarate + phosphoserine <-> L-Glutamate + 3-Phosphonooxypyruvate  (cytosol)

7. L-2,4-diaminobutyrate:2-oxoglutarate 4-aminotransferase, EC 2.6.1.76
   L-Glutamate + L-Aspartate4-semialdehyde <-> 2-Oxoglutarate + L-2,4-Diaminobutyrate  (cytosol)

8. L-2,4-diaminobutanoate carboxy-lyase, EC 4.1.1.86
   H+ + L-2,4-Diaminobutyrate -> CO2 + 1,3-Propanediamine  (cytosol)

9. 3-Phospho-D-glycerate:NAD+ 2-oxidoreductase, EC 1.1.1.95
   NADH + H+ + 3-Phosphonooxypyruvate -> NAD + 3-Phosphoglycerate  (cytosol)

10. L-Threonine acetaldehyde-lyase, EC 4.1.2.5
   Glycine + Acetaldehyde -> L-Threonine  (cytosol)

11. L-threonine ammonia-lyase, EC 4.3.1.19
   L-Threonine -> NH3 + 2-Oxobutyrate  (cytosol)

12. L-Cystathionine Lysteine-lyase (deaminating), EC 4.4.1.1
   H2O + Cystathionine <-> NH3 + L-Cysteine + 2-Oxobutyrate  (cytosol)

13. 5,10-Methylenetetrahydrofolate:glycine hydroxymethyltransferase, EC 2.1.2.1
   H2O + Glycine + 5-10-Methylenetetrahydrofolate <-> L-Serine + Tetrahydrofolate  (cytosol)

14. L-serine ammonia-lyase, EC 4.2.1.13, 4.3.1.15, 4.3.1.17, 4.3.1.19
   L-Serine -> NH3 + Pyruvate  (cytosol)

15. L-Serine hydro-lyase (adding indoleglycerol-phosphate), EC 4.2.1.20
   L-Serine + Indoleglycerol phosphate -> H2O + L-Tryptophan + Glyceraldehyde3-phosphate  (cytosol)

16. CDPdiacylglycerol:L-serine 3-O-phosphatidyltransferase, EC 2.7.8.8
   L-Serine + CDP-diacylglycerol -> CMP + H+ + ps_BS  (cytosol)

17. glycine:lipoylprotein oxidoreductase (decarboxylating and, EC 1.4.4.2
   Glycine + H+ + Lipoylprotein -> CO2 + S-Aminomethyldihydrolipoylprotein  (cytosol)

18. O-Phospho-L-homoserine phospho-lyase (adding water), EC 4.2.3.1, 4.2.99.2
   H2O + O-Phospho-L-homoserine -> Phosphate + H+ + L-Threonine  (cytosol)

19. L-Allothreonine acetaldehyde-lyase, EC 4.1.2.5
   L-Allothreonine -> Glycine + Acetaldehyde  (cytosol)

20. dihydrolipoylprotein:NAD+ oxidoreductase, EC 1.8.1.4
   NAD + Dihydrolipolprotein <-> NADH + H+ + Lipoylprotein  (cytosol)